Quorum sensing - Bradyrhizobium icense
KEGG pathway bic02024
Organism: Bradyrhizobium icense (Prokaryotes > Bacteria > Alphaproteobacteria > Bradyrhizobium)
Derived from the reference map by orthology, which does not show that the pathway is active here.
Class: Cellular Processes > Cellular community - prokaryotes

## Interactions and regulation (reference wiring, genes placed by orthology)
* LMTR13_23840 [traI] is linked to LMTR13_23845 [traR] via N-(3-Oxooctanoyl)homoserine lactone.
* LMTR13_23845 [traR] induces expression of LMTR13_23840 [traI] and LMTR13_12260 [trbB] group (LMTR13_12260 [trbB], LMTR13_23700 [trbB], LMTR13_12265 [trbC], LMTR13_23695 [trbC], LMTR13_12270 [trbD], LMTR13_23690 [trbD], LMTR13_12275 [trbE], LMTR13_23685 [trbE], LMTR13_12280 [trbJ], LMTR13_23680 [trbJ], LMTR13_12290 [trbL], LMTR13_23675 [trbL], LMTR13_12295 [trbF], LMTR13_23670 [trbF], LMTR13_12300 [trbG], LMTR13_23665 [trbG], LMTR13_12305 [trbI], LMTR13_23660 [trbI]).
* LMTR13_10410 [crp]/LMTR13_10880 [crp]/LMTR13_37265 [crp] induces expression of LMTR13_01430 [zur].

## Genes
* LMTR13_20405: RNA chaperone Hfq [K03666]
* LMTR13_26195: hypothetical protein [K01658; EC 4.1.3.27]
* LMTR13_14715: 3-deoxy-7-phosphoheptulonate synthase [K01626; EC 2.5.1.54]
* LMTR13_21180: 3-deoxy-7-phosphoheptulonate synthase [K01626; EC 2.5.1.54]
* LMTR13_08245: phenazine biosynthesis protein PhzF [K06998; EC 5.3.3.17]
* LMTR13_15845: PhzF family phenazine biosynthesis protein [K06998; EC 5.3.3.17]
* LMTR13_23840: conjugal transfer protein TraI [K22955; EC 2.3.1.184]
* LMTR13_23845: hypothetical protein [K19732]
* LMTR13_12260: P-type conjugative transfer ATPase TrbB [K20527; EC 7.4.2.8]
* LMTR13_23700: P-type conjugative transfer ATPase TrbB [K20527; EC 7.4.2.8]
* LMTR13_12265: conjugal transfer protein TrbC [K20528]
* LMTR13_23695: conjugal transfer protein TrbC [K20528]
* LMTR13_12270: conjugal transfer protein [K20529]
* LMTR13_23690: conjugal transfer protein [K20529]
* LMTR13_12275: conjugal transfer protein TrbE [K20530; EC 7.4.2.8]
* LMTR13_23685: conjugal transfer protein TrbE [K20530; EC 7.4.2.8]
* LMTR13_12280: P-type conjugative transfer protein TrbJ [K20266]
* LMTR13_23680: P-type conjugative transfer protein TrbJ [K20266]
* LMTR13_12290: P-type conjugative transfer protein TrbL [K07344]
* LMTR13_23675: P-type conjugative transfer protein TrbL [K07344]
* LMTR13_12295: conjugal transfer protein TrbF [K20531]
* LMTR13_23670: conjugal transfer protein TrbF [K20531]
* LMTR13_12300: P-type conjugative transfer protein TrbG [K20532]
* LMTR13_23665: P-type conjugative transfer protein TrbG [K20532]
* LMTR13_12305: conjugal transfer protein TraI [K20533]
* LMTR13_23660: hypothetical protein [K20533]
* LMTR13_10380: ABC transporter substrate-binding protein [K02055]
* LMTR13_14055: ABC transporter substrate-binding protein [K02055]
* LMTR13_25530: spermidine/putrescine ABC transporter substrate-binding protein [K02055]
* LMTR13_25605: spermidine/putrescine ABC transporter substrate-binding protein [K02055]
* LMTR13_25610: spermidine/putrescine ABC transporter substrate-binding protein [K02055]
* LMTR13_25685: hypothetical protein [K02055]
* LMTR13_27505: hypothetical protein [K02055]
* LMTR13_10385: ABC transporter permease [K02053]
* LMTR13_10390: ABC transporter permease [K02053]
* LMTR13_14065: ABC transporter permease [K02053]
* LMTR13_25595: polyamine ABC transporter permease [K02053]
* LMTR13_27500: hypothetical protein [K02053]
* LMTR13_14060: ABC transporter permease [K02054]
* LMTR13_25600: ABC transporter permease [K02054]
* LMTR13_10395: ABC transporter ATP-binding protein [K02052]
* LMTR13_14040: ABC transporter ATP-binding protein [K02052]
* LMTR13_25535: spermidine/putrescine ABC transporter ATP-binding protein [K02052]
* LMTR13_27490: branched-chain amino acid ABC transporter substrate-binding protein [K02052]
* LMTR13_01320: branched-chain amino acid ABC transporter substrate-binding protein [K01999]
* LMTR13_01325: branched-chain amino acid ABC transporter substrate-binding protein [K01999]
* LMTR13_01860: ABC transporter permease [K01999]
* LMTR13_05360: branched-chain amino acid ABC transporter substrate-binding protein [K01999]
* LMTR13_05390: branched-chain amino acid ABC transporter substrate-binding protein [K01999]
* LMTR13_06310: ABC transporter substrate-binding protein [K01999]
* LMTR13_06505: ABC transporter permease [K01999]
* LMTR13_07085: ABC transporter permease [K01999]
* LMTR13_09455: branched-chain amino acid ABC transporter substrate-binding protein [K01999]
* LMTR13_09460: branched-chain amino acid ABC transporter substrate-binding protein [K01999]
* LMTR13_10085: ABC transporter substrate-binding protein [K01999]
* LMTR13_10855: branched-chain amino acid ABC transporter substrate-binding protein [K01999]
* LMTR13_10905: branched-chain amino acid ABC transporter substrate-binding protein [K01999]
* LMTR13_10970: ABC transporter substrate-binding protein [K01999]
* LMTR13_12365: amino acid ABC transporter substrate-binding protein [K01999]
* LMTR13_13725: ABC transporter ATP-binding protein [K01999]
* LMTR13_14225: ABC transporter substrate-binding protein [K01999]
* LMTR13_14905: ABC transporter permease [K01999]
* LMTR13_15670: branched chain amino acid ABC transporter substrate-binding protein [K01999]
* LMTR13_16525: branched-chain amino acid ABC transporter substrate-binding protein [K01999]
* LMTR13_16550: ABC transporter substrate-binding protein [K01999]
* LMTR13_22835: ABC transporter permease [K01999]
* LMTR13_22920: ABC transporter permease [K01999]
* LMTR13_23515: twin-arginine translocation pathway signal protein [K01999]
* LMTR13_24870: branched chain amino acid ABC transporter substrate-binding protein [K01999]
* LMTR13_28700: amino acid ABC transporter substrate-binding protein [K01999]
* LMTR13_29555: ABC transporter substrate-binding protein [K01999]
* LMTR13_29665: branched-chain amino acid ABC transporter substrate-binding protein [K01999]
* LMTR13_29985: ABC transporter substrate-binding protein [K01999]
* LMTR13_30165: ABC transporter substrate-binding protein [K01999]
* LMTR13_30245: branched-chain amino acid ABC transporter substrate-binding protein [K01999]
* LMTR13_30610: ABC transporter substrate-binding protein [K01999]
* LMTR13_30875: ABC transporter substrate-binding protein [K01999]
* LMTR13_30885: ABC transporter substrate-binding protein [K01999]
* LMTR13_32235: ABC transporter substrate-binding protein [K01999]
* LMTR13_34055: branched-chain amino acid ABC transporter substrate-binding protein [K01999]
* LMTR13_34720: branched-chain amino acid ABC transporter substrate-binding protein [K01999]
* LMTR13_35450: branched-chain amino acid ABC transporter substrate-binding protein [K01999]
* LMTR13_35455: branched-chain amino acid ABC transporter substrate-binding protein [K01999]
* LMTR13_35490: branched-chain amino acid ABC transporter substrate-binding protein [K01999]
* LMTR13_35855: leucine-binding protein (LBP) [K01999]
* LMTR13_36425: ABC transporter substrate-binding protein [K01999]
* LMTR13_36450: ABC transporter permease [K01999]
* LMTR13_36470: ABC transporter permease [K01999]
* LMTR13_36775: ABC transporter permease [K01999]
* LMTR13_36855: branched-chain amino acid ABC transporter substrate-binding protein [K01999]
* LMTR13_37075: amino acid ABC transporter substrate-binding protein [K01999]
* LMTR13_05355: ABC transporter permease [K01997]
* LMTR13_06300: ABC transporter ATP-binding protein [K01997]
* LMTR13_07070: ABC transporter permease [K01997]
* LMTR13_09475: branched-chain amino acid ABC transporter permease [K01997]
* LMTR13_10090: ABC transporter permease [K01997]
* LMTR13_10865: ABC transporter permease [K01997]
* LMTR13_10900: ABC transporter permease [K01997]
* LMTR13_10975: ABC transporter permease [K01997]
* LMTR13_12360: branched-chain amino acid ABC transporter permease [K01997]
* LMTR13_14230: ABC transporter permease [K01997]
* LMTR13_14895: ABC transporter permease [K01997]
* LMTR13_15690: branched-chain amino acid ABC transporter permease LivH [K01997]
* LMTR13_22915: ABC transporter permease [K01997]
* LMTR13_23520: branched-chain amino acid ABC transporter permease [K01997]
* LMTR13_28695: amino acid ABC transporter permease [K01997]
* LMTR13_29550: ABC transporter permease [K01997]
* LMTR13_30160: ABC transporter permease [K01997]
* LMTR13_30615: ABC transporter permease [K01997]
* LMTR13_30850: hypothetical protein [K01997]
* LMTR13_30870: hypothetical protein [K01997]
* LMTR13_30890: ABC transporter permease [K01997]
* LMTR13_31035: ABC transporter permease [K01997]
* LMTR13_32230: ABC transporter permease [K01997]
* LMTR13_34050: branched-chain amino acid ABC transporter permease [K01997]
* LMTR13_35440: ABC transporter permease [K01997]
* LMTR13_35475: ABC transporter permease [K01997]
* LMTR13_35880: ABC transporter permease [K01997]
* LMTR13_36420: ABC transporter permease [K01997]
* LMTR13_37085: amino acid ABC transporter permease [K01997]
* LMTR13_05350: hypothetical protein [K01995]
* LMTR13_06295: ABC transporter ATP-binding protein [K01998]
* LMTR13_07065: ABC transporter permease [K01998]
* LMTR13_09470: branched-chain amino acid ABC transporter [K01995]
* LMTR13_10095: ABC transporter permease [K01998]
* LMTR13_10860: ABC transporter permease [K01998]
* LMTR13_10895: ABC transporter permease [K01998]
* LMTR13_10980: ABC transporter permease [K01998]
* LMTR13_12355: branched-chain amino acid ABC transporter permease [K01998]
* LMTR13_14235: branched-chain amino acid ABC transporter permease [K01998]
* LMTR13_14900: ABC transporter permease [K01998]
* LMTR13_15685: branched-chain amino acid ABC transporter permease [K01998]
* LMTR13_22910: ABC transporter permease [K01998]
* LMTR13_23525: ABC transporter permease [K01998]
* LMTR13_28690: amino acid ABC transporter permease [K01998]
* LMTR13_30155: ABC transporter permease [K01998]
* LMTR13_30620: ABC transporter [K01995]
* LMTR13_30845: hypothetical protein [K01998]
* LMTR13_30865: hypothetical protein [K01998]
* LMTR13_30895: ABC transporter permease [K01998]
* LMTR13_31030: ABC transporter permease [K01998]
* LMTR13_32225: ABC transporter permease [K01998]
* LMTR13_34045: branched-chain amino acid ABC transporter permease [K01998]
* LMTR13_35445: ABC transporter permease [K01998]
* LMTR13_35480: hypothetical protein [K01995]
* LMTR13_35875: ABC transporter permease [K01998]
* LMTR13_36415: ABC transporter permease [K01998]
* LMTR13_37080: ABC transporter permease [K01998]
* LMTR13_06290: ABC transporter ATP-binding protein [K01995]
* LMTR13_07080: ABC transporter ATP-binding protein [K01995]
* LMTR13_10100: ABC transporter ATP-binding protein [K01995]
* LMTR13_10875: ABC transporter ATP-binding protein [K01995]
* LMTR13_10890: ABC transporter ATP-binding protein [K01995]
* LMTR13_10985: branched-chain amino acid ABC transporter ATP-binding protein [K01995]
* LMTR13_12350: ABC transporter ATP-binding protein [K01995]
* livG (LMTR13_14240): high-affinity branched-chain amino acid ABC transporter ATP-binding protein LivG [K01995]
* LMTR13_14890: ABC transporter ATP-binding protein [K01995]
* LMTR13_15680: ABC transporter ATP-binding protein [K01995]
* LMTR13_22930: ABC transporter ATP-binding protein [K01995]
* LMTR13_23530: ABC transporter ATP-binding protein [K01995]
* LMTR13_28685: ABC transporter ATP-binding protein [K01995]
* LMTR13_29545: ABC transporter ATP-binding protein [K01995]
* LMTR13_30150: ABC transporter ATP-binding protein [K01995]
* LMTR13_30860: hypothetical protein [K01995]
* LMTR13_30900: ABC transporter ATP-binding protein [K01995]
* LMTR13_31045: ABC transporter ATP-binding protein [K01995]
* LMTR13_32220: ABC transporter ATP-binding protein [K01995]
* LMTR13_34040: ABC transporter ATP-binding protein [K01995]
* livG (LMTR13_35430): high-affinity branched-chain amino acid ABC transporter ATP-binding protein LivG [K01995]
* LMTR13_35870: ABC transporter ATP-binding protein [K01995]
* LMTR13_36410: ABC transporter ATP-binding protein [K01995]
* LMTR13_05345: ABC transporter ATP-binding protein [K01996]
* LMTR13_07075: ABC transporter ATP-binding protein [K01996]
* livF (LMTR13_09465): branched-chain amino acid ABC transporter ATP-binding protein [K01996]
* LMTR13_10105: ABC transporter ATP-binding protein [K01996]
* LMTR13_10850: ABC transporter ATP-binding protein [K01996]
* LMTR13_10885: ABC transporter ATP-binding protein [K01996]
* LMTR13_10990: ABC transporter ATP-binding protein [K01996]
* LMTR13_12345: ABC transporter ATP-binding protein [K01996]
* LMTR13_14245: ABC transporter ATP-binding protein [K01996]
* LMTR13_14910: ABC transporter ATP-binding protein [K01996]
* LMTR13_15675: ABC transporter ATP-binding protein [K01996]
* LMTR13_22925: ABC transporter ATP-binding protein [K01996]
* LMTR13_23535: ABC transporter ATP-binding protein [K01996]
* LMTR13_28680: ABC transporter ATP-binding protein [K01996]
* LMTR13_29540: ABC transporter ATP-binding protein [K01996]
* LMTR13_30145: ABC transporter ATP-binding protein [K01996]
* LMTR13_30855: ABC transporter ATP-binding protein [K01996]
* LMTR13_30905: ABC transporter ATP-binding protein [K01996]
* livF (LMTR13_31040): branched-chain amino acid ABC transporter ATP-binding protein [K01996]
* LMTR13_32215: ABC transporter ATP-binding protein [K01996]
* livF (LMTR13_34035): branched-chain amino acid ABC transporter ATP-binding protein [K01996]
* LMTR13_35435: ABC transporter ATP-binding protein [K01996]
* LMTR13_35485: ABC transporter ATP-binding protein [K01996]
* LMTR13_35865: ABC transporter ATP-binding protein [K01996]
* LMTR13_36405: ABC transporter ATP-binding protein [K01996]
* LMTR13_37090: ABC transporter ATP-binding protein [K01996]
* LMTR13_03525: long-chain-fatty-acid--CoA ligase [K01897; EC 6.2.1.3]
* LMTR13_10870: AMP-dependent synthetase [K01897; EC 6.2.1.3]
* LMTR13_14885: long-chain fatty acid--CoA ligase [K01897; EC 6.2.1.3]
* LMTR13_25360: acyl-CoA synthetase [K01897; EC 6.2.1.3]
* LMTR13_28520: long-chain fatty acid--CoA ligase [K01897; EC 6.2.1.3]
* LMTR13_30210: long-chain fatty acid--CoA ligase [K01897; EC 6.2.1.3]
* LMTR13_34725: long-chain fatty acid--CoA ligase [K01897; EC 6.2.1.3]
* LMTR13_35415: dicarboxylate--CoA ligase PimA [K01897; EC 6.2.1.3]
* LMTR13_35860: fatty-acid--CoA ligase [K01897; EC 6.2.1.3]
* LMTR13_36795: acyl-CoA synthetase [K01897; EC 6.2.1.3]
* LMTR13_36835: AMP-dependent synthetase [K01897; EC 6.2.1.3]
* LMTR13_10410: hypothetical protein [K10914]
* LMTR13_10880: Crp/Fnr family transcriptional regulator [K10914]
* LMTR13_37265: transcriptional regulator [K10914]
* LMTR13_01430: transcriptional repressor [K09823]
* LMTR13_08690: hypothetical protein [K01497; EC 3.5.4.25]
* LMTR13_08695: riboflavin deaminase [K11752; EC 3.5.4.26, 1.1.1.193]
* LMTR13_18325: riboflavin biosynthesis protein RibD [K11752; EC 3.5.4.26, 1.1.1.193]
* LMTR13_28915: efflux transporter periplasmic adaptor subunit [K18306]
* LMTR13_28910: multidrug efflux protein [K18307]
* LMTR13_20675: RND transporter [K18139]
* LMTR13_02200: hypothetical protein [K02035]
* LMTR13_02720: hypothetical protein [K02035]
* LMTR13_13195: peptide ABC transporter substrate-binding protein [K02035]
* LMTR13_13950: ABC transporter substrate-binding protein [K02035]
* LMTR13_16060: ABC transporter substrate-binding protein [K02035]
* LMTR13_19915: bicyclomycin resistance protein [K02035]
* LMTR13_24560: hypothetical protein [K02035]
* LMTR13_24705: hypothetical protein [K02035]
* LMTR13_25840: peptide ABC transporter substrate-binding protein [K02035]
* LMTR13_28870: ABC transporter substrate-binding protein [K02035]
* LMTR13_29260: ABC transporter substrate-binding protein [K02035]
* LMTR13_29700: peptide ABC transporter substrate-binding protein [K02035]
* LMTR13_29880: hypothetical protein [K02035]
* LMTR13_29885: hypothetical protein [K02035]
* LMTR13_30640: peptide ABC transporter substrate-binding protein [K02035]
* LMTR13_34900: peptide ABC transporter substrate-binding protein [K02035]
* LMTR13_35820: ABC transporter substrate-binding protein [K02035]
* LMTR13_35825: ABC transporter substrate-binding protein [K02035]
* LMTR13_36530: ABC transporter substrate-binding protein [K02035]
* LMTR13_36800: peptide ABC transporter substrate-binding protein [K02035]
* LMTR13_02195: peptide ABC transporter permease [K02033]
* LMTR13_02700: ABC transporter permease [K02033]
* LMTR13_13190: ABC transporter permease [K02033]
* LMTR13_13945: ABC transporter permease [K02033]
* LMTR13_16050: peptide ABC transporter [K02033]
* LMTR13_24710: peptide ABC transporter permease [K02033]
* LMTR13_25845: peptide ABC transporter permease [K02033]
* LMTR13_28875: ABC transporter permease [K02033]
* LMTR13_29255: peptide ABC transporter [K02033]
* LMTR13_29705: ABC transporter permease [K02033]
* LMTR13_29870: peptide ABC transporter [K02033]
* LMTR13_30645: ABC transporter substrate-binding protein [K02033]
* LMTR13_35815: ABC transporter permease [K02033]
* LMTR13_36525: peptide ABC transporter permease [K02033]
* LMTR13_36805: peptide ABC transporter permease [K02033]
* LMTR13_02190: ABC transporter permease [K02034]
* LMTR13_02705: peptide ABC transporter permease [K02034]
* LMTR13_13185: ABC transporter permease [K02034]
* LMTR13_13940: DNA-directed RNA polymerase subunit alpha [K02034]
* LMTR13_16045: peptide ABC transporter permease [K02034]
* LMTR13_24715: peptide ABC transporter permease [K02034]
* LMTR13_25850: peptide ABC transporter permease [K02034]
* LMTR13_28880: ABC transporter permease [K02034]
* LMTR13_29250: ABC transporter permease [K02034]
* LMTR13_29710: ABC transporter permease [K02034]
* LMTR13_29875: glutathione ABC transporter permease GsiD [K02034]
* LMTR13_30650: peptide ABC transporter permease [K02034]
* LMTR13_35810: ABC transporter permease [K02034]
* LMTR13_36520: peptide ABC transporter permease [K02034]
* LMTR13_36810: ABC transporter permease [K02034]
* LMTR13_02210: peptide ABC transporter ATP-binding protein [K02031]
* LMTR13_02710: peptide ABC transporter substrate-binding protein [K02031]
* LMTR13_13180: microcin ABC transporter ATP-binding protein [K02031]
* LMTR13_13935: ABC transporter [K02031]
* LMTR13_16040: microcin ABC transporter ATP-binding protein [K02031]
* LMTR13_24720: hypothetical protein [K02031]
* LMTR13_25855: ABC transporter ATP-binding protein [K02031]
* LMTR13_28885: methionine ABC transporter ATP-binding protein [K02031]
* LMTR13_29245: dipeptide/oligopeptide/nickel ABC transporter ATP-binding protein [K02031]
* LMTR13_29715: microcin ABC transporter ATP-binding protein [K02031]
* dppD (LMTR13_29890): dipeptide ABC transporter ATP-binding protein DppD [K02031]
* LMTR13_30655: dipeptide/oligopeptide/nickel ABC transporter ATP-binding protein [K02031]
* dppD (LMTR13_35790): dipeptide ABC transporter ATP-binding protein DppD [K02031]
* LMTR13_36515: ABC transporter ATP-binding protein [K02031]
* LMTR13_36815: peptide ABC transporter ATP-binding protein [K02031]
* LMTR13_02205: peptide ABC transporter substrate-binding protein [K02032]
* LMTR13_02715: ABC transporter ATP-binding protein [K02032]
* LMTR13_24725: peptide ABC transporter ATP-binding protein [K02032]
* LMTR13_28890: ABC transporter ATP-binding protein [K02032]
* LMTR13_29240: peptide ABC transporter ATP-binding protein [K02032]
* LMTR13_29895: peptide ABC transporter substrate-binding protein [K02032]
* LMTR13_30660: peptide ABC transporter substrate-binding protein [K02032]
* LMTR13_35805: dipeptide/oligopeptide/nickel ABC transporter ATP-binding protein [K02032]
* LMTR13_36820: peptide ABC transporter substrate-binding protein [K02032]
* LMTR13_05245: tagatose-bisphosphate aldolase [K01635; EC 4.1.2.40]
* LMTR13_02590: membrane protein insertase YidC [K03217]
* LMTR13_16655: preprotein translocase subunit SecE [K03073]
* LMTR13_19220: preprotein translocase subunit SecG [K03075]
* LMTR13_16845: preprotein translocase subunit SecY [K03076]
* LMTR13_19470: preprotein translocase subunit YajC [K03210]
* LMTR13_01635: preprotein translocase subunit SecA [K03070; EC 7.4.2.8]
* LMTR13_37760: signal recognition particle-docking protein FtsY [K03110]
* LMTR13_00025: protein-export chaperone SecB [K03071]
* LMTR13_37825: signal recognition particle protein [K03106; EC 3.6.5.4]
* LMTR13_05520: hypothetical protein
* LMTR13_09185: Crp/Fnr family transcriptional regulator
* LMTR13_14970: cyclic nucleotide-binding protein
* LMTR13_24470: methyltransferase type 12
